Pathway: ABC transporters - Massilia endophytica
KEGG pathway meny02010
Organism: Massilia endophytica (Prokaryotes > Bacteria > Betaproteobacteria > Massilia)
Genes are placed on KEGG's reference pathway by orthology. The organism may not use every step.
Class: Environmental Information Processing > Membrane transport

## Interactions and regulation (reference wiring, genes placed by orthology)
* Sulfate/Thiosulfate is linked to the complex of LSQ66_16000 [cysA] + cysW + cysT + LSQ66_11190 [cysP] (relation type not given).
* Orthophosphate is linked to the complex of pstB + pstA + pstC + pstS (relation type not given).
* Tungstate is linked to the complex of LSQ66_11380 [tupC] + LSQ66_11385 [tupB] + LSQ66_11375 [tupA] (relation type not given).
* Nitrate/Nitrite/Cyanate is linked to the complex of LSQ66_19065 [nrtC] + ntrB + LSQ66_19075 [nrtA] (relation type not given).
* Orthophosphoric monoester is linked to the complex of LSQ66_06035 [phnC] + phnE/LSQ66_06030 [phnE] + LSQ66_06040 [phnD] (relation type not given).
* Lipopolysaccharide is linked to the complex of LSQ66_17050 [wzt] + LSQ66_17045 [wzm] (relation type not given).
* Alkanesulfonate is linked to the complex of LSQ66_08745 [ssuB]/LSQ66_11300 [ssuB] + ssuC + LSQ66_11315 [ssuA] (relation type not given).
* L-Glutamate/L-Aspartate is linked to LSQ66_20010 [gltL] (relation type not given).
* Sodium cation is linked to the complex of LSQ66_00875 [natA] + LSQ66_00870 [natB] (relation type not given).
* Fe3+ is linked to the complex of LSQ66_11850 [afuC] + LSQ66_11855 [afuB] + LSQ66_11860 [afuA]/LSQ66_15480 [afuA] (relation type not given).
* Molybdate is linked to the complex of LSQ66_05325 [modC] + modB + modA (relation type not given).
* L-Cystine is linked to the complex of LSQ66_11150 [tcyB] + LSQ66_11155 [tcyA] (relation type not given).
* Lipoprotein is linked to the complex of lolD + LSQ66_08145 [lolC_E_F]/LSQ66_08150 [lolC_E_F] (relation type not given).
* Lipopolysaccharide is linked to the complex of lptB + lptG + lptF (relation type not given).
* Maltose/Maltodextrin is linked to ugpC/LSQ66_07990 [msmX] (relation type not given).
* Betaine/Choline/L-Proline is linked to LSQ66_18425 [opuC] (relation type not given).
* Galactose oligosaccharide/Cyclomaltodextrin/Maltodextrin is linked to ugpC/LSQ66_07990 [msmX] (relation type not given).
* L-Valine/L-Leucine/L-Isoleucine is linked to the complex of LSQ66_11485 [livF] group (LSQ66_11485 [livF], LSQ66_16085 [livF], LSQ66_21475 [livF], LSQ66_21620 [livF], LSQ66_21765 [livF]) + LSQ66_11480 [livG] group (LSQ66_11480 [livG], LSQ66_16090 [livG], LSQ66_21455 [livG], LSQ66_21615 [livG], LSQ66_21770 [livG]) + LSQ66_11475 [livM] group (LSQ66_11475 [livM], LSQ66_16095 [livM], LSQ66_21465 [livM], LSQ66_21630 [livM], LSQ66_21750 [livM]) + LSQ66_11470 [livH] group (LSQ66_11470 [livH], LSQ66_16100 [livH], LSQ66_21460 [livH], LSQ66_21625 [livH], LSQ66_21755 [livH]) + LSQ66_11465 [livK] group (LSQ66_11465 [livK], LSQ66_16315 [livK], LSQ66_16320 [livK], LSQ66_16750 [livK], LSQ66_21470 [livK], LSQ66_21610 [livK], LSQ66_21760 [livK]) (relation type not given).
* Melibiose/Raffinose/Isomaltotriose is linked to LSQ66_07990 [msmX] (relation type not given).
* Mannitol/D-Sorbitol is linked to ugpC/LSQ66_07990 [msmX] (relation type not given).
* Sucrose/Maltose/alpha,alpha-Trehalose is linked to LSQ66_07990 [msmX] (relation type not given).
* alpha,alpha-Trehalose/Maltose is linked to ugpC (relation type not given).
* Cellobiose is linked to LSQ66_07990 [msmX] (relation type not given).
* Chitobiose is linked to the complex of LSQ66_03185 [chiG] + LSQ66_03190 [chiF] + LSQ66_03195 [chiE] (relation type not given).
* alpha-1,5-L-Arabinobiose/alpha-1,5-L-Arabinotriose/alpha-1,5-L-Arabinotetraose is linked to LSQ66_07990 [msmX] (relation type not given).
* Chitobiose is linked to LSQ66_07990 [msmX] (relation type not given).
* Phospholipid is linked to the complex of LSQ66_20160 [mlaF]/LSQ66_22595 [mlaF] + mlaE/LSQ66_12850 [mlaE]/LSQ66_20155 [mlaE] + LSQ66_22615 [mlaC] + mlaD/LSQ66_12855 [mlaD]/LSQ66_20165 [mlaD] + LSQ66_22620 [mlaB] (relation type not given).
* D-Glucose/D-Mannose is linked to the complex of LSQ66_07990 [msmX] + LSQ66_07985 [gtsC] + LSQ66_07980 [gtsB] + LSQ66_07975 [gtsA]/LSQ66_13670 [gtsA] (relation type not given).
* Adenosine/Inosine/Uridine is linked to the complex of LSQ66_01875 [bmpA] + LSQ66_01860 [nupC] + LSQ66_01870 [nupA] + LSQ66_01865 [nupB] (relation type not given).
* D-Xylose is linked to the complex of xylG + LSQ66_03605 [xylH] + xylF (relation type not given).
* D-Galactofuranose is linked to the complex of LSQ66_11610 [ytfQ] + LSQ66_11605 [ytfR] + yjfF/LSQ66_11600 [ytfT] (relation type not given).

## Genes
* LSQ66_11190: sulfate ABC transporter substrate-binding protein [K02048]
* LSQ66_16035: sulfate ABC transporter substrate-binding protein [K23163]
* cysT (LSQ66_16010): sulfate ABC transporter permease subunit CysT [K02046]
* cysW (LSQ66_16005): sulfate ABC transporter permease subunit CysW [K02047]
* LSQ66_16000: sulfate ABC transporter ATP-binding protein [K02045; EC 7.3.2.3]
* LSQ66_11375: substrate-binding domain-containing protein [K05772]
* LSQ66_11385: ABC transporter permease [K05773]
* LSQ66_11380: energy-coupling factor ABC transporter ATP-binding protein [K06857; EC 7.3.2.6]
* LSQ66_19075: ABC transporter substrate-binding protein [K15576]
* ntrB (LSQ66_19070): nitrate ABC transporter permease [K15577]
* LSQ66_19065: ABC transporter ATP-binding protein [K15578; EC 7.3.2.4]
* LSQ66_11315: sulfonate ABC transporter substrate-binding protein [K15553]
* ssuC (LSQ66_11305): aliphatic sulfonate ABC transporter permease SsuC [K15554]
* LSQ66_08745: ABC transporter ATP-binding protein [K15555; EC 7.6.2.14]
* LSQ66_11300: ATP-binding cassette domain-containing protein [K15555; EC 7.6.2.14]
* modA (LSQ66_05315): molybdate ABC transporter substrate-binding protein [K02020]
* modB (LSQ66_05320): molybdate ABC transporter permease subunit [K02018]
* LSQ66_05325: ATP-binding cassette domain-containing protein [K02017; EC 7.3.2.5]
* LSQ66_11860: ABC transporter substrate-binding protein [K02012]
* LSQ66_15480: extracellular solute-binding protein [K02012]
* LSQ66_11855: iron ABC transporter permease [K02011]
* LSQ66_11850: ABC transporter ATP-binding protein [K02010; EC 7.2.2.7]
* LSQ66_18425: ABC transporter permease subunit [K05845]
* ugpC (LSQ66_03170): sn-glycerol-3-phosphate ABC transporter ATP-binding protein UgpC [K10111; EC 7.5.2.-]
* LSQ66_07990: ABC transporter ATP-binding protein [K10112; EC 7.5.2.-]
* LSQ66_03195: extracellular solute-binding protein [K17244]
* LSQ66_03190: sugar ABC transporter permease [K17245]
* LSQ66_03185: carbohydrate ABC transporter permease [K17246]
* LSQ66_22615: ABC transporter substrate-binding protein [K07323]
* LSQ66_12855: MlaD family protein [K02067]
* LSQ66_20165: MlaD family protein [K02067]
* mlaD (LSQ66_22605): outer membrane lipid asymmetry maintenance protein MlaD [K02067]
* LSQ66_12850: ABC transporter permease [K02066]
* LSQ66_20155: ABC transporter permease [K02066]
* mlaE (LSQ66_22600): lipid asymmetry maintenance ABC transporter permease subunit MlaE [K02066]
* LSQ66_22620: STAS domain-containing protein [K07122]
* LSQ66_20160: ATP-binding cassette domain-containing protein [K02065]
* LSQ66_22595: ABC transporter ATP-binding protein [K02065]
* LSQ66_01875: BMP family ABC transporter substrate-binding protein [K07335]
* LSQ66_01865: ABC transporter permease [K23535]
* LSQ66_01860: ABC transporter permease [K23536]
* LSQ66_01870: ABC transporter ATP-binding protein [K23537]
* LSQ66_07975: ABC transporter substrate-binding protein [K17315]
* LSQ66_13670: ABC transporter substrate-binding protein [K17315]
* LSQ66_07980: sugar ABC transporter permease [K17316]
* LSQ66_07985: carbohydrate ABC transporter permease [K17317]
* LSQ66_11610: ABC transporter substrate-binding protein [K23508]
* yjfF (LSQ66_11595): sugar ABC transporter permease YjfF [K23509]
* LSQ66_11600: ABC transporter permease [K23509]
* LSQ66_11605: sugar ABC transporter ATP-binding protein [K10820; EC 7.5.2.9]
* xylF (LSQ66_03615): D-xylose ABC transporter substrate-binding protein [K10543]
* LSQ66_03605: sugar ABC transporter permease [K10544]
* xylG (LSQ66_03610): D-xylose ABC transporter ATP-binding protein [K10545; EC 7.5.2.10]
* pstS (LSQ66_06260): phosphate ABC transporter substrate-binding protein PstS [K02040]
* pstC (LSQ66_06265): phosphate ABC transporter permease subunit PstC [K02037]
* pstA (LSQ66_06270): phosphate ABC transporter permease PstA [K02038]
* pstB (LSQ66_06275): phosphate ABC transporter ATP-binding protein PstB [K02036; EC 7.3.2.1]
* LSQ66_06040: putative selenate ABC transporter substrate-binding protein [K02044]
* phnE (LSQ66_06025): phosphonate ABC transporter, permease protein PhnE [K02042]
* LSQ66_06030: ABC transporter permease [K02042]
* LSQ66_06035: ATP-binding cassette domain-containing protein [K02041; EC 7.3.2.2]
* LSQ66_20010: amino acid ABC transporter ATP-binding protein [K10004; EC 7.4.2.1]
* LSQ66_11155: transporter substrate-binding domain-containing protein [K02424]
* LSQ66_11150: amino acid ABC transporter permease [K10009]
* LSQ66_11465: ABC transporter substrate-binding protein [K01999]
* LSQ66_16315: branched-chain amino acid ABC transporter substrate-binding protein [K01999]
* LSQ66_16320: branched-chain amino acid ABC transporter substrate-binding protein [K01999]
* LSQ66_16750: branched-chain amino acid ABC transporter substrate-binding protein [K01999]
* LSQ66_21470: ABC transporter substrate-binding protein [K01999]
* LSQ66_21610: substrate-binding domain-containing protein [K01999]
* LSQ66_21760: ABC transporter substrate-binding protein [K01999]
* LSQ66_11470: branched-chain amino acid ABC transporter permease [K01997]
* LSQ66_16100: branched-chain amino acid ABC transporter permease [K01997]
* LSQ66_21460: branched-chain amino acid ABC transporter permease [K01997]
* LSQ66_21625: branched-chain amino acid ABC transporter permease [K01997]
* LSQ66_21755: branched-chain amino acid ABC transporter permease [K01997]
* LSQ66_11475: branched-chain amino acid ABC transporter permease [K01998]
* LSQ66_16095: ABC transporter ATP-binding protein [K01998]
* LSQ66_21465: branched-chain amino acid ABC transporter permease [K01998]
* LSQ66_21630: branched-chain amino acid ABC transporter permease [K01998]
* LSQ66_21750: branched-chain amino acid ABC transporter permease [K01998]
* LSQ66_11480: ABC transporter ATP-binding protein [K01995]
* LSQ66_16090: ABC transporter ATP-binding protein [K01995]
* LSQ66_21455: ABC transporter ATP-binding protein [K01995]
* LSQ66_21615: ABC transporter ATP-binding protein [K01995]
* LSQ66_21770: ABC transporter ATP-binding protein [K01995]
* LSQ66_11485: ABC transporter ATP-binding protein [K01996]
* LSQ66_16085: ABC transporter ATP-binding protein [K01996]
* LSQ66_21475: ABC transporter ATP-binding protein [K01996]
* LSQ66_21620: ABC transporter ATP-binding protein [K01996]
* LSQ66_21765: ABC transporter ATP-binding protein [K01996]
* LSQ66_17045: ABC transporter permease [K09690]
* LSQ66_17050: ABC transporter ATP-binding protein [K09691; EC 7.5.2.14]
* LSQ66_00870: ABC transporter permease subunit [K09696]
* LSQ66_00875: ATP-binding cassette domain-containing protein [K09697; EC 7.2.2.4]
* LSQ66_08145: lipoprotein-releasing ABC transporter permease subunit [K09808]
* LSQ66_08150: lipoprotein-releasing ABC transporter permease subunit [K09808]
* lolD (LSQ66_08155): lipoprotein-releasing ABC transporter ATP-binding protein LolD [K09810; EC 7.6.2.-]
* lptF (LSQ66_04220): LPS export ABC transporter permease LptF [K07091]
* lptG (LSQ66_04225): LPS export ABC transporter permease LptG [K11720]
* lptB (LSQ66_24095): LPS export ABC transporter ATP-binding protein [K06861; EC 7.5.2.5]
* ftsX (LSQ66_01500): permease-like cell division protein FtsX [K09811]
* LSQ66_01505: ATP-binding cassette domain-containing protein [K09812]
* LSQ66_06765: ABC transporter ATP-binding protein/permease [K11085; EC 7.5.2.6]
* msbA (LSQ66_09515): lipid A export permease/ATP-binding protein MsbA [K11085; EC 7.5.2.6]
* LSQ66_16555: ATP-binding cassette domain-containing protein [K18889]
* LSQ66_16560: ATP-binding cassette domain-containing protein [K18890]
* LSQ66_22960: peptidase domain-containing ABC transporter [K11004]
* LSQ66_20020: ABC transporter ATP-binding protein/permease [K24821]
* LSQ66_17005: type I secretion system permease/ATPase [K12536]
